Dimethylallyl diphosphate biosynthesis in Sulfurovum indicum

Class: Isoprenoid biosynthesis. Proteins placed by automatic annotation (unreviewed entries).

Sub-pathway: dimethylallyl diphosphate from (2E)-4-hydroxy-3-methylbutenyl diphosphate
Step 1 of 1: 4-hydroxy-3-methylbut-2-enyl diphosphate reductase (EC 1.17.7.4). Genes: ispH (IMZ28_08160, A0A7M1S1U1)
  isopentenyl diphosphate + 2 oxidized [2Fe-2S]-[ferredoxin] + H2O = (2E)-4-hydroxy-3-methylbut-2-enyl diphosphate + 2 reduced [2Fe-2S]-[ferredoxin] + 2 H(+) [RHEA:24488]
  dimethylallyl diphosphate + 2 oxidized [2Fe-2S]-[ferredoxin] + H2O = (2E)-4-hydroxy-3-methylbut-2-enyl diphosphate + 2 reduced [2Fe-2S]-[ferredoxin] + 2 H(+) [RHEA:24825]
